Pathway: Cysteine and methionine metabolism - Ahrensia marina
KEGG pathway amax00270
Organism: Ahrensia marina (Prokaryotes > Bacteria > Alphaproteobacteria > Ahrensia)
The steps and any description are KEGG's general ones. This genome's genes are matched to them by orthology.
Class: Metabolism > Amino acid metabolism

[Methionine biosynthesis, aspartate => homoserine => methionine (module M00017, complete in this genome)]
Step 1: L-Aspartate => 4-Phospho-L-aspartate. ATP + L-Aspartate <=> ADP + 4-Phospho-L-aspartate (R00480, EC 2.7.2.4). Catalysed by aspartate kinase: ABWH92_05890.
Step 2: 4-Phospho-L-aspartate => L-Aspartate 4-semialdehyde. L-Aspartate 4-semialdehyde + Orthophosphate + NADP+ <=> 4-Phospho-L-aspartate + NADPH + H+ (R02291, EC 1.2.1.11). Catalysed by aspartate-semialdehyde dehydrogenase: ABWH92_05610.
Step 3: L-Aspartate 4-semialdehyde <=> L-Homoserine. L-Homoserine + NAD+ <=> L-Aspartate 4-semialdehyde + NADH + H+ (R01773, EC 1.1.1.3). Catalysed by homoserine dehydrogenase: ABWH92_15700. Alternatively: L-Homoserine + NADP+ <=> L-Aspartate 4-semialdehyde + NADPH + H+ (R01775, EC 1.1.1.3). Catalysed by homoserine dehydrogenase: ABWH92_15700.
Step 4: L-Homoserine <=> O-Succinyl-L-homoserine. Succinyl-CoA + L-Homoserine <=> CoA + O-Succinyl-L-homoserine (R01777, EC 2.3.1.46). Catalysed by homoserine O-acetyltransferase/O-succinyltransferase: ABWH92_04940, ABWH92_11295.
Step 5: O-Succinyl-L-homoserine => L-Cystathionine. O-Succinyl-L-homoserine + L-Cysteine <=> L-Cystathionine + Succinate (R03260, EC 2.5.1.48). Catalysed by cystathionine gamma-synthase: ABWH92_12135.
Step 6: From the product of step 3: L-Homoserine => O-Phospho-L-homoserine. Reaction R01771. No gene is listed for this step.
Step 7: O-Phospho-L-homoserine => L-Cystathionine. Reaction R13363. No gene is listed for this step.
Step 8: L-Cystathionine => L-Homocysteine. L-Cystathionine + H2O <=> L-Homocysteine + Ammonia + Pyruvate (R01286, EC 4.4.1.13). Catalysed by cysteine-S-conjugate beta-lyase: metC (ABWH92_15630).
Step 9: L-Homocysteine => L-Methionine. 5-Methyltetrahydrofolate + L-Homocysteine <=> Tetrahydrofolate + L-Methionine (R00946, EC 2.1.1.13). Catalysed by 5-methyltetrahydrofolate--homocysteine methyltransferase: metH (ABWH92_10910).

[Cysteine biosynthesis, serine => cysteine (module M00021, complete in this genome)]
Step 1: L-Serine <=> O-Acetyl-L-serine. L-Serine + Acetyl-CoA <=> O-Acetyl-L-serine + CoA (R00586, EC 2.3.1.30). Catalysed by serine O-acetyltransferase: epsC (ABWH92_11840).
Step 2: O-Acetyl-L-serine + Hydrogen sulfide => L-Cysteine. O-Acetyl-L-serine + Hydrogen sulfide <=> L-Cysteine + Acetate (R00897, EC 2.5.1.47). Catalysed by cysteine synthase: cysK (ABWH92_03385), ABWH92_08875.

[Methionine degradation (module M00035, partly present)]
Step 1: L-Methionine => S-Adenosyl-L-methionine. Orthophosphate + Diphosphate + S-Adenosyl-L-methionine <=> ATP + L-Methionine + H2O (R00177, EC 2.5.1.6). Catalysed by S-adenosylmethionine synthetase: metK (ABWH92_03820).
Step 2: S-Adenosyl-L-methionine => S-Adenosyl-L-homocysteine. S-Adenosyl-L-methionine + DNA cytosine <=> S-Adenosyl-L-homocysteine + 5-Methylcytosine in DNA (R04858, EC 2.1.1.37). Catalysed by DNA (cytosine-5)-methyltransferase 1: ABWH92_10235.
Step 3: S-Adenosyl-L-homocysteine => L-Homocysteine. S-Adenosyl-L-homocysteine + H2O <=> Adenosine + L-Homocysteine (R00192, EC 3.13.2.1). Catalysed by adenosylhomocysteinase: ahcY (ABWH92_03375).
Step 4: L-Serine + L-Homocysteine => L-Cystathionine. Reaction R01290. No gene is listed for this step.

[Further reactions]
  5'-Methylthioadenosine => 5-Methylthio-D-ribose. 5'-Methylthioadenosine + H2O <=> Adenine + 5-Methylthio-D-ribose (R01401, EC 3.2.2.9). Catalysed by adenosylhomocysteine nucleosidase: ABWH92_16135.
  5-Methylthio-D-ribose => S-Methyl-5-thio-D-ribose 1-phosphate. ATP + 5-Methylthio-D-ribose <=> ADP + S-Methyl-5-thio-D-ribose 1-phosphate (R04143, EC 2.7.1.100). Catalysed by 5-methylthioribose kinase: mtnK (ABWH92_18420).
  5'-Methylthioadenosine => S-Methyl-5-thio-D-ribose 1-phosphate. 5'-Methylthioadenosine + Orthophosphate <=> Adenine + S-Methyl-5-thio-D-ribose 1-phosphate (R01402, EC 2.4.2.28). Catalysed by purine-nucleoside/S-methyl-5'-thioadenosine phosphorylase / adenosine deaminase: pgeF (ABWH92_09825).
  S-Methyl-5-thio-D-ribose 1-phosphate <=> S-Methyl-5-thio-D-ribulose 1-phosphate (R04420, EC 5.3.1.23). Catalysed by methylthioribose-1-phosphate isomerase: mtnA (ABWH92_18425).
  S-Adenosyl-L-homocysteine => S-Ribosyl-L-homocysteine. S-Adenosyl-L-homocysteine + H2O <=> S-Ribosyl-L-homocysteine + Adenine (R00194, EC 3.2.2.9). Catalysed by adenosylhomocysteine nucleosidase: ABWH92_16135.
  Methanethiol => L-Methionine. O-Acetyl-L-homoserine + Methanethiol <=> L-Methionine + Acetate (R00651, EC 2.5.1.49). Catalysed by O-acetylhomoserine (thiol)-lyase: ABWH92_14700.
  5'-Methylthioadenosine => 5'-S-Methyl-5'-thioinosine. 5'-Methylthioadenosine + H2O <=> 5'-S-Methyl-5'-thioinosine + Ammonia (R09660, EC 3.5.4.31). Catalysed by 5-methylthioadenosine/S-adenosylhomocysteine deaminase: ABWH92_17095.
  S-Methyl-5-thio-D-ribulose 1-phosphate <=> S-Methyl-1-thio-D-xylulose 5-phosphate (R12718, EC 5.3.3.23). Catalysed by S-methyl-5-thioribulose 1-phosphate isomerase: ABWH92_18390.
  S-Inosyl-L-homocysteine => S-Adenosyl-L-homocysteine. S-Adenosyl-L-homocysteine + H2O <=> S-Inosyl-L-homocysteine + Ammonia (R00193, EC 3.5.4.28). Catalysed by 5-methylthioadenosine/S-adenosylhomocysteine deaminase: ABWH92_17095.
  L-Homoserine => O-Acetyl-L-homoserine. Acetyl-CoA + L-Homoserine <=> CoA + O-Acetyl-L-homoserine (R01776, EC 2.3.1.31). Catalysed by homoserine O-acetyltransferase/O-succinyltransferase: ABWH92_04940, ABWH92_11295.
  O-Acetyl-L-homoserine => L-Homocysteine. O-Acetyl-L-homoserine + Hydrogen sulfide <=> L-Homocysteine + Acetate (R01287, EC 2.5.1.49). Catalysed by O-acetylhomoserine (thiol)-lyase: ABWH92_14700.
  O-Acetyl-L-homoserine => L-Homocysteine. O-Acetyl-L-homoserine + Thiosulfate + Thioredoxin + H+ <=> L-Homocysteine + Sulfite + Thioredoxin disulfide + Acetate (R02026). Catalysed by cystathionine gamma-synthase: ABWH92_12135; O-acetylhomoserine (thiol)-lyase: ABWH92_14700.
  O-Acetyl-L-homoserine => L-Cystathionine. O-Acetyl-L-homoserine + L-Cysteine <=> L-Cystathionine + Acetate (R03217, EC 2.5.1.48). Catalysed by cystathionine gamma-synthase: ABWH92_12135.
  O-Succinyl-L-homoserine => 2-Oxobutanoate. O-Succinyl-L-homoserine + H2O <=> 2-Oxobutanoate + Succinate + Ammonia (R00999, EC 2.5.1.48). Catalysed by cystathionine gamma-synthase: ABWH92_12135.
  2-Oxobutanoate <=> (S)-2-Aminobutanoate. (S)-2-Aminobutanoate + 2-Oxoglutarate <=> 2-Oxobutanoate + L-Glutamate (R10991, EC 2.6.1.42). Catalysed by branched-chain amino acid aminotransferase: ABWH92_09880, ABWH92_16975.
  (S)-2-Aminobutanoate => gamma-L-Glutamyl-L-2-aminobutyrate. ATP + L-Glutamate + (S)-2-Aminobutanoate <=> ADP + Orthophosphate + gamma-L-Glutamyl-L-2-aminobutyrate (R10993, EC 6.3.2.2). Catalysed by glutamate---cysteine ligase: ABWH92_02795.
  O-Succinyl-L-homoserine => L-Homocysteine. O-Succinyl-L-homoserine + Hydrogen sulfide <=> L-Homocysteine + Succinate (R01288, EC 2.5.1.48, 2.5.1.-). Catalysed by cystathionine gamma-synthase: ABWH92_12135; O-succinylhomoserine sulfhydrylase: metZ (ABWH92_02955).
  L-Cysteine <=> Pyruvate. L-Cysteine + H2O <=> Hydrogen sulfide + Pyruvate + Ammonia (R00782, EC 4.4.1.13). Catalysed by cysteine-S-conjugate beta-lyase: metC.
  3-Sulfino-L-alanine => 3-Sulfinylpyruvate. 3-Sulfino-L-alanine + 2-Oxoglutarate <=> 3-Sulfinylpyruvate + L-Glutamate (R02619, EC 2.6.1.1). Catalysed by aspartate aminotransferase: ABWH92_10070.
  Mercaptopyruvate => Pyruvate. Mercaptopyruvate + Thioredoxin <=> Hydrogen sulfide + Pyruvate + Thioredoxin disulfide (R03105, EC 2.8.1.2). Catalysed by thiosulfate/3-mercaptopyruvate sulfurtransferase: sseA (ABWH92_15620).
  L-Cysteine <=> Mercaptopyruvate. L-Cysteine + 2-Oxoglutarate <=> Mercaptopyruvate + Glutamate (R00896, EC 2.6.1.1). Catalysed by aspartate aminotransferase: ABWH92_10070.
  L-Cysteate <=> 3-Sulfopyruvate. L-Cysteate + 2-Oxoglutarate <=> 3-Sulfopyruvate + L-Glutamate (R02433, EC 2.6.1.1). Catalysed by aspartate aminotransferase: ABWH92_10070.
  L-Cysteate => HSO3- + Pyruvate. L-Cysteate + H2O <=> Pyruvate + HSO3- + Ammonia (R07634, EC 4.4.1.25). Catalysed by L-cysteate sulfo-lyase: ABWH92_10490, ABWH92_12690.
  L-Cystine => Thiocysteine. L-Cystine + H2O <=> Pyruvate + Ammonia + Thiocysteine (R02408, EC 4.4.1.13). Catalysed by cysteine-S-conjugate beta-lyase: metC.
  O-Phospho-L-serine <=> 3-Phosphonooxypyruvate. O-Phospho-L-serine + 2-Oxoglutarate <=> 3-Phosphonooxypyruvate + L-Glutamate (R04173, EC 2.6.1.52). Catalysed by phosphoserine aminotransferase: ABWH92_08200.
  3-Phosphonooxypyruvate <=> 3-Phospho-D-glycerate. 3-Phospho-D-glycerate + NAD+ <=> 3-Phosphonooxypyruvate + NADH + H+ (R01513, EC 1.1.1.95). Catalysed by D-3-phosphoglycerate dehydrogenase / 2-oxoglutarate reductase: ABWH92_01255, ABWH92_06115, ABWH92_06805, serA (ABWH92_08205), ABWH92_17760.
  O-Phospho-L-serine => L-Cysteine. O-Phospho-L-serine + Hydrogen sulfide <=> L-Cysteine + Orthophosphate (R07274, EC 2.5.1.47). Catalysed by cysteine synthase: cysK, ABWH92_08875.
  (2R)-3-Sulfolactate <=> 3-Sulfopyruvate. (2R)-3-Sulfolactate + NAD+ <=> 3-Sulfopyruvate + NADH + H+ (R07136, EC 1.1.1.37). Catalysed by malate dehydrogenase: mdh (ABWH92_07030).
  (2R)-3-Sulfolactate <=> 3-Sulfopyruvate. (2R)-3-Sulfolactate + NADP+ <=> 3-Sulfopyruvate + NADPH + H+ (R07137, EC 1.1.1.338). Catalysed by (2R)-3-sulfolactate dehydrogenase (NADP+): ABWH92_10680.
  (2R)-3-Sulfolactate => HSO3- + Pyruvate. (2R)-3-Sulfolactate <=> Pyruvate + HSO3- (R07633, EC 4.4.1.24). Catalysed by (2R)-sulfolactate sulfo-lyase subunit alpha: ABWH92_10690; (2R)-sulfolactate sulfo-lyase subunit beta: ABWH92_10685.
  D-Cysteate + H2O <=> Pyruvate + HSO3- + Ammonia (R13759). Catalysed by L-cysteate sulfo-lyase: ABWH92_10490, ABWH92_12690.

[Modules complete in this genome]
  Cysteine biosynthesis, serine => cysteine (M00021)
  Methionine biosynthesis, aspartate => homoserine => methionine (M00017)
